One subsystem of Gut microbiome atlas model msp_1116, a genome-scale metabolic model of unclassified Sutterella (metagenomic species pangenome msp_1116): 13 reactions.
The model file names no subsystems; reactions are grouped by the subsystem or pathway that their identifiers have in BiGG, VMH, KEGG or MetaCyc, so a group may be only a fragment of its pathway.

reaction | equation | compartment | EC | gene rule | PMID
ATP:oxaloacetate carboxy-lyase (transphosphorylating) | ATP + Oxaloacetate + H+ -> ADP + CO2 + Phosphoenolpyruvate | cytosol | 4.1.1.49 | - | -
2-Phospho-D-glycerate hydro-lyase | 2-Phospho-D-glycerate <-> H2O + Phosphoenolpyruvate | cytosol | 4.2.1.11 | - | -
Ethanol:NAD+ oxidoreductase | NAD + Ethanol <-> NADH + H+ + Acetaldehyde | cytosol | 1.1.1.1, 1.1.1.71 | - | -
Acetaldehyde:NAD+ oxidoreductase | H2O + NAD + Acetaldehyde -> NADH + Acetate + 2 H+ | cytosol | 1.2.1.3, 1.2.1.5 | - | -
alpha-D-Glucose 1-phosphate 1,6-phosphomutase | Glucose-1-phosphate <-> D-glucose-6-phosphate | cytosol | 5.4.2.2, 5.4.2.5 | - | -
alpha-D-Glucose 6-phosphate ketol-isomerase | D-glucose-6-phosphate <-> beta-D-Glucose 6-phosphate | cytosol | 5.1.3.15, 5.3.1.9 | - | -
beta-D-Glucose 6-phosphate ketol-isomerase | beta-D-Glucose 6-phosphate <-> D-fructose-6-phosphate | cytosol | 5.3.1.9 | - | -
D-Glyceraldehyde-3-phosphate ketol-isomerase | Glyceraldehyde3-phosphate <-> Glycerone-phosphate | cytosol | 5.3.1.1 | - | -
D-Glyceraldehyde-3-phosphate:NAD+ oxidoreductase(phosphorylating) | NAD + Phosphate + Glyceraldehyde3-phosphate <-> NADH + 1,3-Bisphospho-D-glycerate | cytosol | 1.2.1.12, 1.2.1.13, 1.2.1.59 | - | -
ATP:3-phospho-D-glycerate 1-phosphotransferase | ADP + 1,3-Bisphospho-D-glycerate -> ATP + H+ + 3-Phosphoglycerate | cytosol | 2.7.2.3 | - | -
2-Phospho-D-glycerate 2,3-phosphomutase | 2-Phospho-D-glycerate <-> 3-Phosphoglycerate | cytosol | 5.4.2.1, 5.4.2.4 | - | -
ATP:D-glucose 6-phosphotransferase | ATP + beta-D-Glucose -> ADP + beta-D-Glucose 6-phosphate | cytosol | 2.7.1.1, 2.7.1.2 | - | -
pyruvate:ferredoxin 2-oxidoreductase (CoA-acetylating) | CoA + Pyruvate + 2 Oxidizedferredoxin -> CO2 + Acetyl-CoA + 2 H+ + 2 Reducedferredoxin | cytosol | 1.2.7.1 | - | -

Subsystem: Glycolysis / Gluconeogenesis